Ether lipid biosynthesis in Chroicocephalus maculipennis

Class: Glycerolipid metabolism. Proteins placed by automatic annotation (unreviewed entries).

Member: alkylglycerone-phosphate synthase (EC 2.5.1.26). Genes: Agps (CHRMAC_R14007, A0A7K5NX40)
  a long chain fatty alcohol + a 1-acylglycerone 3-phosphate = a 1-O-alkylglycerone 3-phosphate + a long-chain fatty acid + H(+) [RHEA:36171]
